External stimuli response > gravity > sensing and signalling > regulatory protein factor (RLD)
Brassica rapa, MapMan bin assignment (PLAZA 5.0)

Identifier: 26.3.1.3
Parent bin: External stimuli response > gravity > sensing and signalling

Genes assigned to this bin (2):
- BraA07t31252Z
- BraA07t30464Z
